One subsystem of EMBL GEMs Cupriavidus basilensis 4G11, a genome-scale metabolic model of Cupriavidus basilensis 4G11: 4 reactions and 7 genes.
The model file names no subsystems; reactions are grouped by the subsystem or pathway that their identifiers have in BiGG, VMH, KEGG or MetaCyc, so a group may be only a fragment of its pathway.

1. Methylglyoxal synthase, EC 4.2.3.3
   Dihydroxyacetone phosphate -> Methylglyoxal + Phosphate  (cytosol)
   Genes: WP_043344563.1 (can also be spontaneous)

2. Aldose reductase (methylglyoxal), EC 1.1.1.-
   H+ + Methylglyoxal + Nicotinamide adenine dinucleotide phosphate - reduced -> Acetol + Nicotinamide adenine dinucleotide phosphate  (cytosol)
   Genes: WP_043349662.1 or WP_043354332.1 or WP_043355103.1 or WP_043356844.1

3. Lactoylglutathione lyase, EC 4.4.1.5
   Reduced glutathione + Methylglyoxal -> (R)-S-Lactoylglutathione  (cytosol)
   Genes: gloA [WP_006162781_1]

4. Hydroxyacylglutathione hydrolase, EC 3.1.2.6
   H2O + (R)-S-Lactoylglutathione -> Reduced glutathione + H+ + D-Lactate  (cytosol)
   Genes: F7R26_RS19930 [WP_043352461_1]

Genes: WP_043349662.1, WP_043354332.1, WP_043355103.1, WP_043356844.1, F7R26_RS19930, gloA, WP_043344563.1

Subsystem: Methylglyoxal Metabolism